Ubiquinone biosynthesis in Armillaria solidipes

Class: Cofactor biosynthesis. Proteins placed by automatic annotation (unreviewed entries).

Member: 2-methoxy-6-polyprenyl-1,4-benzoquinol methylase (EC 2.1.1.201). Genes: COQ5 (ARMSODRAFT_486468, A0A2H3CD46)
  a 2-methoxy-6-(all-trans-polyprenyl)benzene-1,4-diol + S-adenosyl-L-methionine = a 5-methoxy-2-methyl-3-(all-trans-polyprenyl)benzene-1,4-diol + S-adenosyl-L-homocysteine + H(+) [RHEA:28286]
Member: 3-demethylubiquinol 3-O-methyltransferase (EC 2.1.1.64); polyprenyldihydroxybenzoate methyltransferase (EC 2.1.1.114). Genes: COQ3 (ARMSODRAFT_954044, A0A2H3BZF9)
  a 3-demethylubiquinol + S-adenosyl-L-methionine = a ubiquinol + S-adenosyl-L-homocysteine + H(+) [RHEA:44380]
  a 3-demethylubiquinone + S-adenosyl-L-methionine = a ubiquinone + S-adenosyl-L-homocysteine [RHEA:81215]
  a 3,4-dihydroxy-5-(all-trans-polyprenyl)benzoate + S-adenosyl-L-methionine = a 4-hydroxy-3-methoxy-5-(all-trans-polyprenyl)benzoate + S-adenosyl-L-homocysteine + H(+) [RHEA:44452]
Member: 4-hydroxybenzoate polyprenyltransferase (EC 2.5.1.39). Genes: ARMSODRAFT_518929 (A0A2H3BJ22), ARMSODRAFT_141944 (A0A2H3BJ49)
  an all-trans-polyprenyl diphosphate + 4-hydroxybenzoate = a 4-hydroxy-3-(all-trans-polyprenyl)benzoate + diphosphate [RHEA:44504]
Member: 3-demethoxyubiquinol 3-hydroxylase (EC 1.14.99.60). Genes: COQ7 (ARMSODRAFT_1077544, A0A2H3C9B4)
  a 5-methoxy-2-methyl-3-(all-trans-polyprenyl)benzene-1,4-diol + AH2 + O2 = a 3-demethylubiquinol + A + H2O [RHEA:50908]
Member: 4-hydroxy-3-methoxy-5-polyprenylbenzoate decarboxylase (EC 4.1.1.130). Genes: COQ4 (ARMSODRAFT_1000209, A0A2H3C9J2)
  a 4-hydroxy-3-methoxy-5-(all-trans-polyprenyl)benzoate + H(+) = a 2-methoxy-6-(all-trans-polyprenyl)phenol + CO2 [RHEA:81179]
Member: 2-methoxy-6-polyprenylphenol 4-hydroxylase (EC 1.14.15.46); 4-hydroxy-3-polyprenylbenzoate 5-hydroxylase (EC 1.14.15.45). Genes: COQ6 (ARMSODRAFT_960664, A0A2H3BRR5)
  a 2-methoxy-6-(all-trans-polyprenyl)phenol + 2 reduced [2Fe-2S]-[ferredoxin] + O2 + 2 H(+) = a 2-methoxy-6-(all-trans-polyprenyl)benzene-1,4-diol + 2 oxidized [2Fe-2S]-[ferredoxin] + H2O [RHEA:81183]
  a 4-hydroxy-3-(all-trans-polyprenyl)benzoate + 2 reduced [2Fe-2S]-[ferredoxin] + O2 + 2 H(+) = a 3,4-dihydroxy-5-(all-trans-polyprenyl)benzoate + 2 oxidized [2Fe-2S]-[ferredoxin] + H2O [RHEA:81195]
Other members. Genes: ARMSODRAFT_950226 (A0A2H3C1X3)
